Ribosome - Bacillus pseudomycoides 219298
KEGG pathway bmyc03010
Organism: Bacillus pseudomycoides 219298 (Prokaryotes > Bacteria > Bacilli > Bacillus)
Genes are placed on KEGG's reference pathway by orthology. The organism may not use every step.
Class: Genetic Information Processing > Translation

[Genes]
* DJ92_1982: 16S ribosomal RNA [K01977]
* DJ92_2590: 16S ribosomal RNA [K01977]
* DJ92_2613: 16S ribosomal RNA [K01977]
* DJ92_2671: 16S ribosomal RNA [K01977]
* DJ92_2683: 16S ribosomal RNA [K01977]
* DJ92_2759: 16S ribosomal RNA [K01977]
* DJ92_2866: 16S ribosomal RNA [K01977]
* DJ92_2885: 16S ribosomal RNA [K01977]
* DJ92_2889: 16S ribosomal RNA [K01977]
* DJ92_2893: 16S ribosomal RNA [K01977]
* DJ92_2903: 16S ribosomal RNA [K01977]
* DJ92_2908: 16S ribosomal RNA [K01977]
* DJ92_3114: 16S ribosomal RNA [K01977]
* DJ92_3308: 16S ribosomal RNA [K01977]
* DJ92_1981: 23S ribosomal RNA [K01980]
* DJ92_2594: 23S ribosomal RNA [K01980]
* DJ92_2617: 23S ribosomal RNA [K01980]
* DJ92_2672: 23S ribosomal RNA [K01980]
* DJ92_2684: 23S ribosomal RNA [K01980]
* DJ92_2763: 23S ribosomal RNA [K01980]
* DJ92_2867: 23S ribosomal RNA [K01980]
* DJ92_2886: 23S ribosomal RNA [K01980]
* DJ92_2890: 23S ribosomal RNA [K01980]
* DJ92_2894: 23S ribosomal RNA [K01980]
* DJ92_2904: 23S ribosomal RNA [K01980]
* DJ92_2909: 23S ribosomal RNA [K01980]
* DJ92_3115: 23S ribosomal RNA [K01980]
* DJ92_3309: 23S ribosomal RNA [K01980]
* DJ92_1980: 5S ribosomal RNA [K01985]
* DJ92_2595: 5S ribosomal RNA [K01985]
* DJ92_2618: 5S ribosomal RNA [K01985]
* DJ92_2673: 5S ribosomal RNA [K01985]
* DJ92_2685: 5S ribosomal RNA [K01985]
* DJ92_2764: 5S ribosomal RNA [K01985]
* DJ92_2868: 5S ribosomal RNA [K01985]
* DJ92_2887: 5S ribosomal RNA [K01985]
* DJ92_2891: 5S ribosomal RNA [K01985]
* DJ92_2895: 5S ribosomal RNA [K01985]
* DJ92_2905: 5S ribosomal RNA [K01985]
* DJ92_2910: 5S ribosomal RNA [K01985]
* DJ92_3116: 5S ribosomal RNA [K01985]
* DJ92_3310: 5S ribosomal RNA [K01985]
* DJ92_4145: hypothetical protein [K02945]
* rpsB (DJ92_914): ribosomal protein S2 [K02967]
* rpsC (DJ92_2723): ribosomal protein S3 [K02982]
* rpsD (DJ92_1748): ribosomal protein S4 [K02986]
* rpsE (DJ92_2734): ribosomal protein S5 [K02988]
* rpsF (DJ92_2569): ribosomal protein S6 [K02990]
* rpsG (DJ92_2713): ribosomal protein S7 [K02992]
* rpsH (DJ92_2731): 30S ribosomal protein S8 [K02994]
* rpsI (DJ92_2751): 30S ribosomal protein S9 [K02996]
* rpsJ (DJ92_2716): ribosomal protein S10 [K02946]
* rpsK (DJ92_2743): 30S ribosomal protein S11 [K02948]
* rpsL (DJ92_2712): ribosomal protein S12 [K02950]
* rpsM (DJ92_2742): 30S ribosomal protein S13 [K02952]
* rpsN1 (DJ92_2730): 30S ribosomal protein S14 [K02954]
* rpsO (DJ92_894): ribosomal protein S15 [K02956]
* rpsP (DJ92_931): ribosomal protein S16 [K02959]
* rpsQ (DJ92_2726): 30S ribosomal protein S17 [K02961]
* rpsR (DJ92_2567): ribosomal protein S18 [K02963]
* rpsS (DJ92_2721): ribosomal protein S19 [K02965]
* rpsT (DJ92_1427): ribosomal protein S20 [K02968]
* rpsU (DJ92_1413): ribosomal protein S21 [K02970]
* rplA (DJ92_2705): ribosomal protein L1 [K02863]
* rplB (DJ92_2720): ribosomal protein L2 [K02886]
* rplC (DJ92_2717): 50S ribosomal protein L3 [K02906]
* rplD (DJ92_2718): 50S ribosomal protein L4 [K02926]
* rplE (DJ92_2729): 50S ribosomal protein L5 [K02931]
* rplF (DJ92_2732): ribosomal protein L6 [K02933]
* rplGB (DJ92_2711): ribosome-associated protein L7Ae-like protein [K07590]
* rplI (DJ92_2564): ribosomal protein L9 [K02939]
* rplJ (DJ92_2706): 50S ribosomal protein L10 [K02864]
* rplK (DJ92_2704): ribosomal protein L11 [K02867]
* rplL (DJ92_2707): ribosomal protein L7/L12 [K02935]
* rplM (DJ92_2750): ribosomal protein L13 [K02871]
* rplN (DJ92_2727): ribosomal protein L14 [K02874]
* rplO (DJ92_2736): ribosomal protein L15 [K02876]
* rplP (DJ92_2724): ribosomal protein L16 [K02878]
* rplQ (DJ92_2745): ribosomal protein L17 [K02879]
* rplR (DJ92_2733): ribosomal protein L18 [K02881]
* rplS (DJ92_927): ribosomal protein L19 [K02884]
* rplT (DJ92_1659): ribosomal protein L20 [K02887]
* rplU (DJ92_1542): ribosomal protein L21 [K02888]
* rplV (DJ92_2722): ribosomal protein L22 [K02890]
* rplW (DJ92_2719): 50S ribosomal protein L23 [K02892]
* rplX (DJ92_2728): ribosomal protein L24 [K02895]
* rpmA (DJ92_1540): ribosomal protein L27 [K02899]
* rpmB (DJ92_945): ribosomal protein L28 [K02902]
* rpmC (DJ92_2725): ribosomal protein L29 [K02904]
* rpmD (DJ92_2735): ribosomal protein L30 [K02907]
* rpmE (DJ92_2425): ribosomal protein L31 [K02909]
* rpmF (DJ92_1014): ribosomal protein L32 [K02911]
* rpmG (DJ92_1370): ribosomal protein L33 [K02913]
* rpmG (DJ92_1444): ribosomal protein L33 [K02913]
* rpmH (DJ92_2583): ribosomal protein L34 [K02914]
* rpmI (DJ92_1660): ribosomal protein L35 [K02916]
* rpmJ (DJ92_2741): ribosomal protein L36 [K02919]
